# Sphingolipid metabolism - Xanthomonas campestris pv. campestris ATCC 33913
KEGG pathway xcc00600
Organism: Xanthomonas campestris pv. campestris ATCC 33913 (Prokaryotes > Bacteria > other Gammaproteobacteria > Xanthomonas)
Genes are placed on KEGG's reference pathway by orthology. The organism may not use every step.
Class: Metabolism > Lipid metabolism

Reactions:
- 3-Dehydrosphinganine => Sphinganine. Sphinganine + NADP+ <=> 3-Dehydrosphinganine + NADPH + H+ (R02978, EC 1.1.1.102). Catalysed by 3-dehydrosphinganine reductase: XCC0423, XCC4175.
- N-Acylsphingosine => Glucosylceramide. UDP-glucose + N-Acylsphingosine <=> UDP + Glucosylceramide (R01497, EC 2.4.1.80). Catalysed by ceramide glucosyltransferase: XCC2437.
- Glucosylceramide => N-Acylsphingosine. Glucosylceramide + H2O <=> D-Glucose + N-Acylsphingosine (R01498, EC 3.2.1.45). Catalysed by glucosylceramidase: srfJ (XCC1077).
- Lactosylceramide => Glucosylceramide. Lactosylceramide + H2O <=> Glucosylceramide + D-Galactose (R03355, EC 3.2.1.23). Catalysed by beta-galactosidase: bga (XCC1256), XCC4116.
- Gangliotriaosylceramide-II3 sulfate => Lactosylceramide sulfate. Gangliotriaosylceramide-II3 sulfate + H2O <=> Lactosylceramide sulfate + N-Acetyl-D-galactosamine (R12963, EC 3.2.1.52). Catalysed by hexosaminidase: nahA (XCC2890).
- Globoside => alpha-D-Galactosyl-(1->4)-beta-D-galactosyl-(1->4)-beta-D-glucosyl-(1<->1)-ceramide. alpha-D-Galactosyl-(1->4)-beta-D-galactosyl-(1->4)-beta-D-glucosyl-(1<->1)-ceramide + N-Acetyl-D-galactosamine <=> Globoside + H2O (R04184, EC 3.2.1.52). Catalysed by hexosaminidase: nahA.
- N-Acetyl-D-galactosaminyl-(N-acetylneuraminyl)-D-galactosyl-D-glucosylceramide => GM3. N-Acetyl-D-galactosaminyl-(N-acetylneuraminyl)-D-galactosyl-D-glucosylceramide + H2O <=> GM3 + N-Acetyl-D-galactosamine (R04586, EC 3.2.1.52). Catalysed by hexosaminidase: nahA.
- GA2 => Lactosylceramide. GA2 + H2O <=> Lactosylceramide + N-Acetyl-D-galactosamine (R03492, EC 3.2.1.52). Catalysed by hexosaminidase: nahA.
- D-Glucosylsphingosine => Sphingosine. D-Glucosylsphingosine + H2O <=> D-Glucose + Sphingosine (R13178, EC 3.2.1.45). Catalysed by glucosylceramidase: srfJ.

Compounds on the reference map, across all species:
L-Serine; Palmitoyl-CoA; N-Acylsphingosine; Sphingosine; Ethanolamine phosphate; Sphingomyelin; Sphinganine; Sphinganine 1-phosphate; Glucosylceramide; Lactosylceramide; Psychosine; Galactosylceramide; 3-Dehydrosphinganine; Ceramide 1-phosphate; Sphingosyl-phosphocholine; Ceramide 2-aminoethylphosphonate; Ceramide phosphoethanolamine; Sphingosine 1-phosphate; Sulfatide; Digalactosylceramide; Digalactosylceramide sulfate; GM4; Dihydroceramide; Phytosphingosine; Phytoceramide
